EMBL GEMs Desulfitobacterium metallireducens DSM 15288 853 15A: Glycerophospholipid metabolism
Organism: Desulfitobacterium metallireducens DSM 15288 853 15A
106 reactions and 14 genes.
The model file names no subsystems; reactions are grouped by the subsystem or pathway that their identifiers have in BiGG, VMH, KEGG or MetaCyc, so a group may be only a fragment of its pathway.

1. 2-acyl-glycerophospho-glycerol acyltransferase (n-C16:0) (2AGPGAT160)
   2-Acyl-sn-glycero-3-phosphoglycerol (n-C16:0) + ATP + Hexadecanoate (n-C16:0) => AMP + Phosphatidylglycerol (dihexadecanoyl, n-C16:0) + Diphosphate  (cytosol)

2. Acyl-(acyl carrier protein):phosphate acyltransferase (C12:0) (ACPPAT120)
   Dodecanoyl-ACP (n-C12:0ACP) + H+ + Phosphate => Acyl carrier protein + Dodecanoly-phosphate (n-C12:0)  (cytosol)
   Genes: WP_006716537.1

3. Acyl-phosphate:glycerol-3-phosphate acyltransferase (C12:0) (APG3PAT120)
   Dodecanoly-phosphate (n-C12:0) + Glycerol 3-phosphate => 1-dodecanoyl-sn-glycerol 3-phosphate + H+ + Phosphate  (cytosol)
   Genes: WP_006716197.1

4. 1-tetradecanoyl-sn-glycerol 3-phosphate O-acyltransferase (n-C12:0) (AGPAT120), EC 2.3.1.51
   1-dodecanoyl-sn-glycerol 3-phosphate + Dodecanoyl-ACP (n-C12:0ACP) => Acyl carrier protein + 1,2-didodecanoyl-sn-glycerol 3-phosphate  (cytosol)
   Genes: WP_006717141.1

5. CDP-diacylglycerol synthetase (n-C12:0) (DASYN120), EC 2.7.7.41
   CTP + H+ + 1,2-didodecanoyl-sn-glycerol 3-phosphate => CDP-1,2-didodecanoylglycerol + Diphosphate  (cytosol)
   Genes: WP_006718249.1 or WP_006718894.1

6. Phosphatidylglycerol synthase (n-C12:0) (PGSA120), EC 2.7.8.5
   CDP-1,2-didodecanoylglycerol + Glycerol 3-phosphate => CMP + H+ + Phosphatidylglycerophosphate (didodecanoyl, n-C12:0)  (cytosol)
   Genes: WP_006715689.1

7. Phosphatidylserine syntase (n-C12:0) (PSSA120), EC 2.7.8.8
   CDP-1,2-didodecanoylglycerol + L-Serine => CMP + H+ + Phosphatidylserine (didodecanoyl, n-C12:0)  (cytosol)
   Genes: WP_006715603.1

8. Phosphatidylserine decarboxylase (n-C12:0) (PSD120), EC 4.1.1.65
   H+ + Phosphatidylserine (didodecanoyl, n-C12:0) => CO2 + Phosphatidylethanolamine (didodecanoyl, n-C12:0)  (cytosol)
   Genes: WP_006714998.1 or WP_006715604.1

9. Acyl-(acyl carrier protein):phosphate acyltransferase (C14:0) (ACPPAT140)
   H+ + Myristoyl-ACP (n-C14:0ACP) + Phosphate => Acyl carrier protein + Tetradecanoyl-phosphate (n-C14:0)  (cytosol)
   Genes: WP_006716537.1

10. Acyl-phosphate:glycerol-3-phosphate acyltransferase (C14:0) (APG3PAT140)
   Glycerol 3-phosphate + Tetradecanoyl-phosphate (n-C14:0) => 1-tetradecanoyl-sn-glycerol 3-phosphate + H+ + Phosphate  (cytosol)
   Genes: WP_006716197.1

11. 1-tetradecanoyl-sn-glycerol 3-phosphate O-acyltransferase (n-C14:0) (AGPAT140), EC 2.3.1.51
   1-tetradecanoyl-sn-glycerol 3-phosphate + Myristoyl-ACP (n-C14:0ACP) => Acyl carrier protein + 1,2-ditetradecanoyl-sn-glycerol 3-phosphate  (cytosol)
   Genes: WP_006717141.1

12. CDP-diacylglycerol synthetase (n-C14:0) (DASYN140), EC 2.7.7.41
   CTP + H+ + 1,2-ditetradecanoyl-sn-glycerol 3-phosphate => CDP-1,2-ditetradecanoylglycerol + Diphosphate  (cytosol)
   Genes: WP_006718249.1 or WP_006718894.1

13. Phosphatidylglycerol synthase (n-C14:0) (PGSA140)
   CDP-1,2-ditetradecanoylglycerol + Glycerol 3-phosphate => CMP + H+ + Phosphatidylglycerophosphate (ditetradecanoyl, n-C14:0)  (cytosol)
   Genes: WP_006715689.1

14. Phosphatidylglycerol phosphate phosphatase (n-C14:0) (PGPP140)
   H2O + Phosphatidylglycerophosphate (ditetradecanoyl, n-C14:0) => Phosphatidylglycerol (ditetradecanoyl, n-C14:0) + Phosphate  (cytosol)

15. Phosphatidylserine syntase (n-C14:0) (PSSA140)
   CDP-1,2-ditetradecanoylglycerol + L-Serine => CMP + H+ + Phosphatidylserine (ditetradecanoyl, n-C14:0)  (cytosol)
   Genes: WP_006715603.1

16. Phosphatidylserine decarboxylase (n-C14:0) (PSD140)
   H+ + Phosphatidylserine (ditetradecanoyl, n-C14:0) => CO2 + Phosphatidylethanolamine (ditetradecanoyl, n-C14:0)  (cytosol)
   Genes: WP_006714998.1 or WP_006715604.1

17. Acyl-(acyl carrier protein):phosphate acyltransferase (C14:1) (ACPPAT141)
   H+ + Phosphate + Cis-tetradec-7-enoyl-[acyl-carrier protein] (n-C14:1) => Acyl carrier protein + Tetradecanoyl-phosphate (n-C14:1)  (cytosol)
   Genes: WP_006716537.1

18. Acyl-phosphate:glycerol-3-phosphate acyltransferase (C14:1) (APG3PAT141)
   Glycerol 3-phosphate + Tetradecanoyl-phosphate (n-C14:1) => 1-tetradec-7-enoyl-sn-glycerol 3-phosphate + H+ + Phosphate  (cytosol)
   Genes: WP_006716197.1

19. 1-tetradec-7-enoyl-sn-glycerol 3-phosphate O-acyltransferase (n-C14:1) (AGPAT141), EC 2.3.1.51
   1-tetradec-7-enoyl-sn-glycerol 3-phosphate + Cis-tetradec-7-enoyl-[acyl-carrier protein] (n-C14:1) => Acyl carrier protein + 1,2-ditetradec-7-enoyl-sn-glycerol 3-phosphate  (cytosol)

20. CDP-diacylglycerol synthetase (n-C14:1) (DASYN141), EC 2.7.7.41
   CTP + H+ + 1,2-ditetradec-7-enoyl-sn-glycerol 3-phosphate => CDP-1,2-ditetradec-7-enoylglycerol + Diphosphate  (cytosol)
   Genes: WP_006718249.1

21. Phosphatidylserine syntase (n-C14:1) (PSSA141)
   CDP-1,2-ditetradec-7-enoylglycerol + L-Serine => CMP + H+ + Phosphatidylserine (ditetradec-7-enoyl, n-C14:1)  (cytosol)
   Genes: WP_006715603.1

22. Phosphatidylserine decarboxylase (n-C14:1) (PSD141)
   H+ + Phosphatidylserine (ditetradec-7-enoyl, n-C14:1) => CO2 + Phosphatidylethanolamine (ditetradec-7-enoyl, n-C14:1)  (cytosol)
   Genes: WP_006715604.1

23. Acyl-(acyl carrier protein):phosphate acyltransferase (C16:0) (ACPPAT160)
   H+ + Palmitoyl-ACP (n-C16:0ACP) + Phosphate => Acyl carrier protein + Hexadecanoyl-phosphate (n-C16:0)  (cytosol)
   Genes: WP_006716537.1

24. Acyl-phosphate:glycerol-3-phosphate acyltransferase (C16:0) (APG3PAT160)
   Glycerol 3-phosphate + Hexadecanoyl-phosphate (n-C16:0) => 1-hexadecanoyl-sn-glycerol 3-phosphate + H+ + Phosphate  (cytosol)
   Genes: WP_006716197.1

25. 1-hexadecanoyl-sn-glycerol 3-phosphate O-acyltransferase (n-C16:0) (AGPAT160), EC 2.3.1.51
   1-hexadecanoyl-sn-glycerol 3-phosphate + Palmitoyl-ACP (n-C16:0ACP) => Acyl carrier protein + 1,2-dihexadecanoyl-sn-glycerol 3-phosphate  (cytosol)
   Genes: WP_006716191.1 or WP_006717141.1

26. CDP-diacylglycerol synthetase (n-C16:0) (DASYN160), EC 2.7.7.41
   CTP + H+ + 1,2-dihexadecanoyl-sn-glycerol 3-phosphate => CDP-1,2-dihexadecanoylglycerol + Diphosphate  (cytosol)
   Genes: WP_006718249.1 or WP_006718894.1

27. Phosphatidylglycerol synthase (n-C16:0) (PGSA160), EC 2.7.8.5
   CDP-1,2-dihexadecanoylglycerol + Glycerol 3-phosphate => CMP + H+ + Phosphatidylglycerophosphate (dihexadecanoyl, n-C16:0)  (cytosol)
   Genes: WP_006715689.1

28. Phosphatidylserine syntase (n-C16:0) (PSSA160), EC 2.7.8.8
   CDP-1,2-dihexadecanoylglycerol + L-Serine => CMP + H+ + Phosphatidylserine (dihexadecanoyl, n-C16:0)  (cytosol)
   Genes: WP_006715603.1

29. Phosphatidylserine decarboxylase (n-C16:0) (PSD160), EC 4.1.1.65
   H+ + Phosphatidylserine (dihexadecanoyl, n-C16:0) => CO2 + Phosphatidylethanolamine (dihexadecanoyl, n-C16:0)  (cytosol)
   Genes: WP_006714998.1 or WP_006715604.1

30. Acyl-(acyl carrier protein):phosphate acyltransferase (C16:1) (ACPPAT161)
   H+ + Cis-hexadec-9-enoyl-[acyl-carrier protein] (n-C16:1) + Phosphate => Acyl carrier protein + Hexadecanoyl-phosphate (n-C16:1)  (cytosol)
   Genes: WP_006716537.1

31. Acyl-phosphate:glycerol-3-phosphate acyltransferase (C16:1) (APG3PAT161)
   Glycerol 3-phosphate + Hexadecanoyl-phosphate (n-C16:1) => 1-hexadec-9-enoyl-sn-glycerol 3-phosphate + H+ + Phosphate  (cytosol)
   Genes: WP_006716197.1

32. 1-hexadec-7-enoyl-sn-glycerol 3-phosphate O-acyltransferase (n-C16:1) (AGPAT161), EC 2.3.1.51
   1-hexadec-9-enoyl-sn-glycerol 3-phosphate + Cis-hexadec-9-enoyl-[acyl-carrier protein] (n-C16:1) => Acyl carrier protein + 1,2-dihexadec-9-enoyl-sn-glycerol 3-phosphate  (cytosol)
   Genes: WP_006716191.1 or WP_006717141.1

33. CDP-diacylglycerol synthetase (n-C16:1) (DASYN161), EC 2.7.7.41
   CTP + H+ + 1,2-dihexadec-9-enoyl-sn-glycerol 3-phosphate => CDP-1,2-dihexadec-9-enoylglycerol + Diphosphate  (cytosol)
   Genes: WP_006718249.1 or WP_006718894.1

34. Phosphatidylserine syntase (n-C16:1) (PSSA161), EC 2.7.8.8
   CDP-1,2-dihexadec-9-enoylglycerol + L-Serine => CMP + H+ + Phosphatidylserine (dihexadec-9-enoyl, n-C16:1)  (cytosol)
   Genes: WP_006715603.1

35. Phosphatidylserine decarboxylase (n-C16:1) (PSD161), EC 4.1.1.65
   H+ + Phosphatidylserine (dihexadec-9-enoyl, n-C16:1) => CO2 + Phosphatidylethanolamine (dihexadec-9enoyl, n-C16:1)  (cytosol)
   Genes: WP_006714998.1 or WP_006715604.1

36. Acyl-(acyl carrier protein):phosphate acyltransferase (C18:0) (ACPPAT180)
   H+ + Octadecanoyl-ACP (n-C18:0ACP) + Phosphate => Acyl carrier protein + Octadecanoyl-phosphate (n-C18:0)  (cytosol)
   Genes: WP_006716537.1

37. Acyl-phosphate:glycerol-3-phosphate acyltransferase (C18:0) (APG3PAT180)
   Glycerol 3-phosphate + Octadecanoyl-phosphate (n-C18:0) => 1-octadecanoyl-sn-glycerol 3-phosphate + H+ + Phosphate  (cytosol)
   Genes: WP_006716197.1

38. 1-octadecanoyl-sn-glycerol 3-phosphate O-acyltransferase (n-C18:0) (AGPAT180), EC 2.3.1.51
   1-octadecanoyl-sn-glycerol 3-phosphate + Octadecanoyl-ACP (n-C18:0ACP) => Acyl carrier protein + 1,2-dioctadecanoyl-sn-glycerol 3-phosphate  (cytosol)
   Genes: WP_006716191.1 or WP_006717141.1

39. CDP-diacylglycerol synthetase (n-C18:0) (DASYN180), EC 2.7.7.41
   CTP + H+ + 1,2-dioctadecanoyl-sn-glycerol 3-phosphate => CDP-1,2-dioctadecanoylglycerol + Diphosphate  (cytosol)
   Genes: WP_006718249.1 or WP_006718894.1

40. Phosphatidylglycerol synthase (n-C18:0) (PGSA180), EC 2.7.8.5
   CDP-1,2-dioctadecanoylglycerol + Glycerol 3-phosphate => CMP + H+ + Phosphatidylglycerophosphate (dioctadecanoyl, n-C18:0)  (cytosol)
   Genes: WP_006715689.1

41. Phosphatidylglycerol phosphate phosphatase (n-C18:0) (PGPP180), EC 3.1.3.27
   H2O + Phosphatidylglycerophosphate (dioctadecanoyl, n-C18:0) => Phosphatidylglycerol (dioctadecanoyl, n-C18:0) + Phosphate  (cytosol)

42. Phosphatidylserine syntase (n-C18:0) (PSSA180), EC 2.7.8.8
   CDP-1,2-dioctadecanoylglycerol + L-Serine => CMP + H+ + Phosphatidylserine (dioctadecanoyl, n-C18:0)  (cytosol)
   Genes: WP_006715603.1

43. Phosphatidylserine decarboxylase (n-C18:0) (PSD180), EC 4.1.1.65
   H+ + Phosphatidylserine (dioctadecanoyl, n-C18:0) => CO2 + Phosphatidylethanolamine (dioctadecanoyl, n-C18:0)  (cytosol)
   Genes: WP_006714998.1 or WP_006715604.1

44. Acyl-(acyl carrier protein):phosphate acyltransferase (C18:1) (ACPPAT181)
   H+ + Cis-octadec-11-enoyl-[acyl-carrier protein] (n-C18:1) + Phosphate => Acyl carrier protein + Octadecanoyl-phosphate (n-C18:1)  (cytosol)
   Genes: WP_006716537.1

45. Acyl-phosphate:glycerol-3-phosphate acyltransferase (C18:1) (APG3PAT181)
   Glycerol 3-phosphate + Octadecanoyl-phosphate (n-C18:1) => 1-octadec-11-enoyl-sn-glycerol 3-phosphate + H+ + Phosphate  (cytosol)
   Genes: WP_006716197.1

46. 1-octadec-7-enoyl-sn-glycerol 3-phosphate O-acyltransferase (n-C18:1) (AGPAT181), EC 2.3.1.51
   1-octadec-11-enoyl-sn-glycerol 3-phosphate + Cis-octadec-11-enoyl-[acyl-carrier protein] (n-C18:1) => Acyl carrier protein + 1,2-dioctadec-11-enoyl-sn-glycerol 3-phosphate  (cytosol)
   Genes: WP_006716191.1 or WP_006717141.1

47. CDP-diacylglycerol synthetase (n-C18:1) (DASYN181), EC 2.7.7.41
   CTP + H+ + 1,2-dioctadec-11-enoyl-sn-glycerol 3-phosphate => CDP-1,2-dioctadec-11-enoylglycerol + Diphosphate  (cytosol)
   Genes: WP_006718249.1 or WP_006718894.1

48. Phosphatidylglycerol synthase (n-C18:1) (PGSA181), EC 2.7.8.5
   CDP-1,2-dioctadec-11-enoylglycerol + Glycerol 3-phosphate => CMP + H+ + Phosphatidylglycerophosphate (dioctadec-11-enoyl, n-C18:1)  (cytosol)
   Genes: WP_006715689.1

49. Phosphatidylserine syntase (n-C18:1) (PSSA181), EC 2.7.8.8
   CDP-1,2-dioctadec-11-enoylglycerol + L-Serine => CMP + H+ + Phosphatidylserine (dioctadec-11-enoyl, n-C18:1)  (cytosol)
   Genes: WP_006715603.1

50. Phosphatidylserine decarboxylase (n-C18:1) (PSD181), EC 4.1.1.65
   H+ + Phosphatidylserine (dioctadec-11-enoyl, n-C18:1) => CO2 + Phosphatidylethanolamine (dioctadec-11-enoyl, n-C18:1)  (cytosol)
   Genes: WP_006714998.1 or WP_006715604.1

51. Diacylglycerol kinase (n-C14:1) (DAGK141)
   1,2-Diacyl-sn-glycerol (ditetradec-7-enoyl, n-C14:1) + ATP => ADP + H+ + 1,2-ditetradec-7-enoyl-sn-glycerol 3-phosphate  (cytosol)
   Genes: WP_006715904.1 or WP_006716878.1

52. Diacylglycerol kinase (n-C16:0) (DAGK160), EC 2.7.1.107
   1,2-Diacyl-sn-glycerol (dihexadecanoyl, n-C16:0) + ATP => ADP + H+ + 1,2-dihexadecanoyl-sn-glycerol 3-phosphate  (cytosol)
   Genes: WP_006715904.1 or WP_006716878.1

53. Diacylglycerol kinase (n-C18:0) (DAGK180)
   1,2-Diacyl-sn-glycerol (dioctadecanoyl, n-C18:0) + ATP => ADP + H+ + 1,2-dioctadecanoyl-sn-glycerol 3-phosphate  (cytosol)
   Genes: WP_006715904.1 or WP_006716878.1

54. Lysophospholipase L2 (2-acylglycerophosphotidate, n-C12:0) (LPLIPAL2A120), EC 3.1.1.5
   2-dodecanoyl-sn-glycerol 3-phosphate + H2O => Dodecanoate (n-C12:0) + Glycerol 3-phosphate + 2 H+  (cytosol)

55. 2-acyl-glycerophospho-glycerol acyltransferase (n-C12:0) (2AGPGAT120)
   2-Acyl-sn-glycero-3-phosphoglycerol (n-C12:0) + ATP + Dodecanoate (n-C12:0) => AMP + Phosphatidylglycerol (didodecanoyl, n-C12:0) + Diphosphate  (cytosol)

56. Glycerol-3-phosphate acyltransferase (C12:0) (G3PAT120), EC 2.3.1.15
   Dodecanoyl-ACP (n-C12:0ACP) + Glycerol 3-phosphate => 1-dodecanoyl-sn-glycerol 3-phosphate + Acyl carrier protein  (cytosol)
   Genes: WP_006716537.1

57. Glycerol-3-phosphate acyltransferase (C14:0) (G3PAT140), EC 2.3.1.15
   Glycerol 3-phosphate + Myristoyl-ACP (n-C14:0ACP) => 1-tetradecanoyl-sn-glycerol 3-phosphate + Acyl carrier protein  (cytosol)
   Genes: WP_006716537.1

58. Glycerol-3-phosphate acyltransferase (C16:0) (G3PAT160), EC 2.3.1.15
   Glycerol 3-phosphate + Palmitoyl-ACP (n-C16:0ACP) => 1-hexadecanoyl-sn-glycerol 3-phosphate + Acyl carrier protein  (cytosol)
   Genes: WP_006716197.1 or WP_006716537.1

59. Glycerol-3-phosphate acyltransferase (C16:1) (G3PAT161), EC 2.3.1.15
   Glycerol 3-phosphate + Cis-hexadec-9-enoyl-[acyl-carrier protein] (n-C16:1) => 1-hexadec-9-enoyl-sn-glycerol 3-phosphate + Acyl carrier protein  (cytosol)
   Genes: WP_006716197.1 or WP_006716537.1

60. Glycerol-3-phosphate acyltransferase (C18:0) (G3PAT180), EC 2.3.1.15
   Glycerol 3-phosphate + Octadecanoyl-ACP (n-C18:0ACP) => 1-octadecanoyl-sn-glycerol 3-phosphate + Acyl carrier protein  (cytosol)
   Genes: WP_006716197.1 or WP_006716537.1

61. Glycerol-3-phosphate acyltransferase (C18:1) (G3PAT181), EC 2.3.1.15
   Glycerol 3-phosphate + Cis-octadec-11-enoyl-[acyl-carrier protein] (n-C18:1) => 1-octadec-11-enoyl-sn-glycerol 3-phosphate + Acyl carrier protein  (cytosol)
   Genes: WP_006716197.1 or WP_006716537.1

62. Glycerol-3-phosphate dehydrogenase (NAD) (G3PD1), EC 1.1.1.94
   Glycerol 3-phosphate + NAD+ <=> Dihydroxyacetone phosphate + H+ + NADH  (cytosol)
   Genes: WP_006716198.1

63. Glycerol 3 phosphate dehydrogenase  menaquinone 7 (G3PD4)
   Glycerol 3-phosphate + Menaquinone 7 => Dihydroxyacetone phosphate + Menaquinol 7  (cytosol)

64. Lysophospholipase L2 (2-acylglycerophosphotidate, n-C18:1) (LPLIPAL2A181)
   2-octadec-11-enoyl-sn-glycerol 3-phosphate + H2O => Glycerol 3-phosphate + 2 H+ + Octadecenoate (n-C18:1)  (cytosol)

65. 2-acyl-glycerophospho-glycerol acyltransferase (n-C18:1) (2AGPGAT181)
   2-Acyl-sn-glycero-3-phosphoglycerol (n-C18:1) + ATP + Octadecenoate (n-C18:1) => AMP + Phosphatidylglycerol (dioctadec-11-enoyl, n-C18:1) + Diphosphate  (cytosol)

66. Lysophospholipase L2 (2-acylglycerophosphoethanolamine, n-C14:1) (LPLIPAL2E141)
   2-Acyl-sn-glycero-3-phosphoethanolamine (n-C14:1) + H2O => Sn-Glycero-3-phosphoethanolamine + H+ + Tetradecenoate (n-C14:1)  (cytosol)

67. Glycerophosphodiester phosphodiesterase (Glycerophosphoethanolamine) (GPDDA2), EC 3.1.4.46
   Sn-Glycero-3-phosphoethanolamine + H2O => Ethanolamine + Glycerol 3-phosphate + H+  (cytosol)

68. 2-acyl-glycerophospho-glycerol acyltransferase (n-C14:1) (2AGPGAT141)
   2-Acyl-sn-glycero-3-phosphoglycerol (n-C14:1) + ATP + Tetradecenoate (n-C14:1) => AMP + Phosphatidylglycerol (ditetradec-7-enoyl, n-C14:1) + Diphosphate  (cytosol)

69. Lysophospholipase L2 (2-acylglycerophosphoethanolamine, n-C18:0) (LPLIPAL2E180), EC 3.1.1.5
   2-Acyl-sn-glycero-3-phosphoethanolamine (n-C18:0) + H2O => Sn-Glycero-3-phosphoethanolamine + H+ + Octadecanoate (n-C18:0)  (cytosol)
   Genes: WP_006716290.1

70. Phosphatidate phosphatase (periplasmic, n-C14:1) (PAPA141pp)
   H2O + 1,2-ditetradec-7-enoyl-sn-glycerol 3-phosphate => 1,2-Diacyl-sn-glycerol (ditetradec-7-enoyl, n-C14:1) + Phosphate  (periplasm)

71. Phosphatidate phosphatase (periplasmic, n-C16:0) (PAPA160pp), EC 3.1.3.4
   H2O + 1,2-dihexadecanoyl-sn-glycerol 3-phosphate => 1,2-Diacyl-sn-glycerol (dihexadecanoyl, n-C16:0) + Phosphate  (periplasm)

72. Phosphatidylglycerol phosphate phosphatase (periplasm, n-C14:0) (PGPP120pp), EC 3.1.3.27
   H2O + Phosphatidylglycerophosphate (didodecanoyl, n-C12:0) => Phosphatidylglycerol (didodecanoyl, n-C12:0) + Phosphate  (periplasm)

73. Cardiolipin synthase (periplasmic, n-C12:0) (CLPNS120pp)
   2 Phosphatidylglycerol (didodecanoyl, n-C12:0) <=> Cardiolipin (tetradodecanoyl, n-C12:0) + Glycerol  (periplasm)

74. Cardiolipin hydrolase (periplasm, n-C12:0) (CLPNH120pp)
   Cardiolipin (tetradodecanoyl, n-C12:0) + H2O => H+ + 1,2-didodecanoyl-sn-glycerol 3-phosphate + Phosphatidylglycerol (didodecanoyl, n-C12:0)  (periplasm)

75. Phospholipase A1 (phosphatidate, n-C12:0) (periplasm) (PLIPA1A120pp), EC 3.1.1.32
   H2O + 1,2-didodecanoyl-sn-glycerol 3-phosphate => 2-dodecanoyl-sn-glycerol 3-phosphate + Dodecanoate (n-C12:0)  (periplasm)

76. Phospholipase A1 (phosphatidylglycerol, n-C12:0) (periplasm) (PLIPA1G120pp)
   H2O + Phosphatidylglycerol (didodecanoyl, n-C12:0) => 2-Acyl-sn-glycero-3-phosphoglycerol (n-C12:0) + Dodecanoate (n-C12:0) + H+  (periplasm)

77. Cardiolipin synthase (periplasmic, n-C18:0) (CLPNS180pp)
   2 Phosphatidylglycerol (dioctadecanoyl, n-C18:0) <=> Cardiolipin (tetraoctadecanoyl, n-C18:0) + Glycerol  (periplasm)

78. Cardiolipin hydrolase (periplasm, n-C18:0) (CLPNH180pp)
   Cardiolipin (tetraoctadecanoyl, n-C18:0) + H2O => H+ + 1,2-dioctadecanoyl-sn-glycerol 3-phosphate + Phosphatidylglycerol (dioctadecanoyl, n-C18:0)  (periplasm)

79. Phosphatidate phosphatase (periplasmic, n-C18:0) (PAPA180pp)
   H2O + 1,2-dioctadecanoyl-sn-glycerol 3-phosphate => 1,2-Diacyl-sn-glycerol (dioctadecanoyl, n-C18:0) + Phosphate  (periplasm)

80. Cardiolipin synthase (periplasmic, n-C18:1) (CLPNS181pp)
   2 Phosphatidylglycerol (dioctadec-11-enoyl, n-C18:1) <=> Cardiolipin (tetraoctadec-11-enoyl, n-C18:1) + Glycerol  (periplasm)

81. Cardiolipin hydrolase (periplasm, n-C18:1) (CLPNH181pp)
   Cardiolipin (tetraoctadec-11-enoyl, n-C18:1) + H2O => H+ + 1,2-dioctadec-11-enoyl-sn-glycerol 3-phosphate + Phosphatidylglycerol (dioctadec-11-enoyl, n-C18:1)  (periplasm)

82. Phospholipase A1 (phosphatidate, n-C18:1) (periplasm) (PLIPA1A181pp)
   H2O + 1,2-dioctadec-11-enoyl-sn-glycerol 3-phosphate => 2-octadec-11-enoyl-sn-glycerol 3-phosphate + Octadecenoate (n-C18:1)  (periplasm)

83. Phospholipase A1 (phosphatidylglycerol, n-C18:1) (periplasm) (PLIPA1G181pp)
   H2O + Phosphatidylglycerol (dioctadec-11-enoyl, n-C18:1) => 2-Acyl-sn-glycero-3-phosphoglycerol (n-C18:1) + H+ + Octadecenoate (n-C18:1)  (periplasm)

84. Phosphatidylglycerol phosphate phosphatase (periplasm, n-C14:0) (PGPP140pp)
   H2O + Phosphatidylglycerophosphate (ditetradecanoyl, n-C14:0) => Phosphatidylglycerol (ditetradecanoyl, n-C14:0) + Phosphate  (periplasm)

85. Phospholipase A2 (phosphatidylglycerol, n-C14:0) (periplasm) (PLIPA2G140pp)
   H2O + Phosphatidylglycerol (ditetradecanoyl, n-C14:0) => 1-Acyl-sn-glycero-3-phosphoglycerol (n-C14:0) + H+ + Tetradecanoate (n-C14:0)  (periplasm)

86. Lysophospholipase L1 (2-acylglycerophosphoglycerol, n-C14:0) (periplasm) (LPLIPAL1G140pp)
   1-Acyl-sn-glycero-3-phosphoglycerol (n-C14:0) + H2O => Glycerophosphoglycerol + H+ + Tetradecanoate (n-C14:0)  (periplasm)

87. Phosphatidylglycerol phosphate phosphatase (periplasm, n-C16:0) (PGPP160pp), EC 3.1.3.27
   H2O + Phosphatidylglycerophosphate (dihexadecanoyl, n-C16:0) => Phosphatidylglycerol (dihexadecanoyl, n-C16:0) + Phosphate  (periplasm)

88. Phospholipase A1 (phosphatidylglycerol, n-C16:0) (periplasm) (PLIPA1G160pp)
   H2O + Phosphatidylglycerol (dihexadecanoyl, n-C16:0) => 2-Acyl-sn-glycero-3-phosphoglycerol (n-C16:0) + H+ + Hexadecanoate (n-C16:0)  (periplasm)

89. Phospholipase A2 (phosphatidylglycerol, n-C16:0) (periplasm) (PLIPA2G160pp)
   H2O + Phosphatidylglycerol (dihexadecanoyl, n-C16:0) => 1-Acyl-sn-glycero-3-phosphoglycerol (n-C16:0) + H+ + Hexadecanoate (n-C16:0)  (periplasm)

90. Lysophospholipase L1 (2-acylglycerophosphoglycerol, n-C16:0) (periplasm) (LPLIPAL1G160pp)
   1-Acyl-sn-glycero-3-phosphoglycerol (n-C16:0) + H2O => Glycerophosphoglycerol + H+ + Hexadecanoate (n-C16:0)  (periplasm)

91. Phosphatidylglycerol phosphate phosphatase (periplasm, n-C18:0) (PGPP180pp), EC 3.1.3.27
   H2O + Phosphatidylglycerophosphate (dioctadecanoyl, n-C18:0) => Phosphatidylglycerol (dioctadecanoyl, n-C18:0) + Phosphate  (periplasm)

92. Phosphatidylglycerol phosphate phosphatase (periplasm, n-C18:1) (PGPP181pp), EC 3.1.3.27
   H2O + Phosphatidylglycerophosphate (dioctadec-11-enoyl, n-C18:1) => Phosphatidylglycerol (dioctadec-11-enoyl, n-C18:1) + Phosphate  (periplasm)

93. Phospholipase A1 (phosphatidylethanolamine, n-C14:1) (periplasm) (PLIPA1E141pp)
   H2O + Phosphatidylethanolamine (ditetradec-7-enoyl, n-C14:1) => 2-Acyl-sn-glycero-3-phosphoethanolamine (n-C14:1) + H+ + Tetradecenoate (n-C14:1)  (periplasm)

94. Phospholipase A1 (phosphatidylglycerol, n-C14:1) (periplasm) (PLIPA1G141pp)
   H2O + Phosphatidylglycerol (ditetradec-7-enoyl, n-C14:1) => 2-Acyl-sn-glycero-3-phosphoglycerol (n-C14:1) + H+ + Tetradecenoate (n-C14:1)  (periplasm)

95. Phospholipase A2 (phosphatidylethanolamine, n-C12:0) (periplasm) (PLIPA2E120pp)
   H2O + Phosphatidylethanolamine (didodecanoyl, n-C12:0) => 1-Acyl-sn-glycero-3-phosphoethanolamine (n-C12:0) + Dodecanoate (n-C12:0) + H+  (periplasm)

96. Lysophospholipase L1 (2-acylglycerophosphoethanolamine, n-C12:0) (periplasm) (LPLIPAL1E120pp)
   1-Acyl-sn-glycero-3-phosphoethanolamine (n-C12:0) + H2O => Dodecanoate (n-C12:0) + Sn-Glycero-3-phosphoethanolamine + H+  (periplasm)

97. Phospholipase A2 (phosphatidylethanolamine, n-C14:0) (periplasm) (PLIPA2E140pp)
   H2O + Phosphatidylethanolamine (ditetradecanoyl, n-C14:0) => 1-Acyl-sn-glycero-3-phosphoethanolamine (n-C14:0) + H+ + Tetradecanoate (n-C14:0)  (periplasm)

98. Lysophospholipase L1 (2-acylglycerophosphoethanolamine, n-C14:0) (periplasm) (LPLIPAL1E140pp)
   1-Acyl-sn-glycero-3-phosphoethanolamine (n-C14:0) + H2O => Sn-Glycero-3-phosphoethanolamine + H+ + Tetradecanoate (n-C14:0)  (periplasm)

99. Phospholipase A2 (phosphatidylethanolamine, n-C16:0) (periplasm) (PLIPA2E160pp)
   H2O + Phosphatidylethanolamine (dihexadecanoyl, n-C16:0) => 1-Acyl-sn-glycero-3-phosphoethanolamine (n-C16:0) + H+ + Hexadecanoate (n-C16:0)  (periplasm)

100. Lysophospholipase L1 (2-acylglycerophosphoethanolamine, n-C16:0) (periplasm) (LPLIPAL1E160pp)
   1-Acyl-sn-glycero-3-phosphoethanolamine (n-C16:0) + H2O => Sn-Glycero-3-phosphoethanolamine + H+ + Hexadecanoate (n-C16:0)  (periplasm)

101. Phospholipase A2 (phosphatidylethanolamine, n-C16:1) (periplasm) (PLIPA2E161pp)
   H2O + Phosphatidylethanolamine (dihexadec-9enoyl, n-C16:1) => 1-Acyl-sn-glycero-3-phosphoethanolamine (n-C16:1) + H+ + Hexadecenoate (n-C16:1)  (periplasm)

102. Lysophospholipase L1 (2-acylglycerophosphoethanolamine, n-C16:1) (periplasm) (LPLIPAL1E161pp)
   1-Acyl-sn-glycero-3-phosphoethanolamine (n-C16:1) + H2O => Sn-Glycero-3-phosphoethanolamine + H+ + Hexadecenoate (n-C16:1)  (periplasm)

103. Phospholipase A2 (phosphatidylethanolamine, n-C18:0) (periplasm) (PLIPA2E180pp)
   H2O + Phosphatidylethanolamine (dioctadecanoyl, n-C18:0) => 1-Acyl-sn-glycero-3-phosphoethanolamine (n-C18:0) + H+ + Octadecanoate (n-C18:0)  (periplasm)

104. Lysophospholipase L1 (2-acylglycerophosphoethanolamine, n-C18:0) (periplasm) (LPLIPAL1E180pp)
   1-Acyl-sn-glycero-3-phosphoethanolamine (n-C18:0) + H2O => Sn-Glycero-3-phosphoethanolamine + H+ + Octadecanoate (n-C18:0)  (periplasm)

105. Phospholipase A2 (phosphatidylethanolamine, n-C18:1) (periplasm) (PLIPA2E181pp)
   H2O + Phosphatidylethanolamine (dioctadec-11-enoyl, n-C18:1) => 1-Acyl-sn-glycero-3-phosphoethanolamine (n-C18:1) + H+ + Octadecenoate (n-C18:1)  (periplasm)

106. Lysophospholipase L1 (2-acylglycerophosphoethanolamine, n-C18:1) (periplasm) (LPLIPAL1E181pp)
   1-Acyl-sn-glycero-3-phosphoethanolamine (n-C18:1) + H2O => Sn-Glycero-3-phosphoethanolamine + H+ + Octadecenoate (n-C18:1)  (periplasm)

Genes: WP_006716537.1, WP_006717141.1, WP_006716191.1, WP_006716197.1, WP_006715904.1, WP_006716878.1, WP_006718249.1, WP_006718894.1, WP_006716198.1, WP_006716290.1, WP_006715689.1, WP_006714998.1, WP_006715604.1, WP_006715603.1